Lipoprotein biosynthesis (signal peptide cleavage) in Leptospira fainei serovar Hurstbridge str. BUT 6

Class: Protein modification. Proteins placed by automatic annotation (unreviewed entries).

Other members. Genes: lspA (LEP1GSC058_1464, S3V750)
